S-adenosyl-L-methionine biosynthesis in Mucilaginibacter terrigena

Class: Amino-acid biosynthesis. Proteins placed by automatic annotation (unreviewed entries).

Sub-pathway: S-adenosyl-L-methionine from L-methionine
Step 1 of 1: methionine adenosyltransferase (EC 2.5.1.6). Genes: metK (EWM62_14210, A0A4Q5LJ69)
  L-methionine + ATP + H2O = S-adenosyl-L-methionine + phosphate + diphosphate [RHEA:21080]
